Path2Models BMID000000141456: Phenylalanine metabolism
Organism: Aspergillus clavatus (strain ATCC 1007 / CBS 513.65 / DSM 816 / NCTC 3887 / NRRL 1)
14 reactions and 19 genes.
The model assigns no subsystems; reactions are grouped by the KEGG pathway of their KEGG reaction, so a group may be only a fragment of its pathway. Arrows are two-way because the pipeline did not curate directions.

- H(+) + L-phenylalanine ⇌ CO(2) + phenylethylamine in the intracellular. L-phenylalanine carboxy-lyase (phenylethylamine-forming) (EC 4.1.1.28, 4.1.1.53), encoded by ACLA_062170.
- CO(2) + (2-hydroxyphenyl)acetate ⇌ keto-phenylpyruvate + dioxygen in the intracellular. Phenylpyruvate:oxygen oxidoreductase (hydroxylating,decarboxylating) (EC 1.13.11.27), encoded by ACLA_024080 or ACLA_090330.
- H2O + dioxygen + phenylethylamine ⇌ NH4(+) + hydrogen peroxide + phenylacetaldehyde in the intracellular. Phenethylamine:oxygen oxidoreductase (deaminating) (EC 1.4.3.21, 1.4.3.22, 1.4.3.4, 1.4.3.6), encoded by ACLA_005880 or ACLA_010630 or ACLA_042070 or ACLA_063240.
- H(+) + H2O + 2-phenylacetamide ⇌ H(+) + NH4(+) + phenylacetate in the intracellular. 2-phenylacetamide amidohydrolase (EC 3.5.1.4), encoded by ACLA_011430 or ACLA_067100 or gmdA [ACLA_082630].
- H2O + NAD(+) + L-phenylalanine ⇌ H(+) + NADH(2-) + NH4(+) + keto-phenylpyruvate in the intracellular. L-phenylalanine:NAD+ oxidoreductase (deaminating) (EC 1.4.1.20, 1.4.1.9), encoded by ACLA_021330 or ACLA_049610 or ACLA_068740 or ACLA_073980.
- H2O + phenylacetaldehyde + NAD(+) ⇌ 2 H(+) + NADH(2-) + phenylacetate in the intracellular. Phenylacetaldehyde:NAD+ oxidoreductase (EC 1.2.1.39, 1.2.1.5), encoded by ACLA_047970.
- H2O + (2-hydroxyphenyl)acetate + NAD(+) ⇌ H(+) + NADH(2-) + dioxygen + phenylacetate in the intracellular. R05487 (EC 1.14.13.-), encoded by ACLA_003600.
- H(+) + NADH(2-) + 3-oxoadipyl-CoA(5-) ⇌ 3-hydroxyadipyl-CoA + NAD(+) in the intracellular. (S)-3-hydroxyacyl-CoA:NAD+ oxidoreductase (EC 1.1.1.157, 1.1.1.35), encoded by ACLA_053970.
- H2O + 2,3-didehydroadipoyl-CoA ⇌ 3-hydroxyadipyl-CoA in the intracellular. (3S)-3-hydroxyacyl-CoA hydro-lyase (EC 4.2.1.17), encoded by echA [ACLA_069910].
- dioxygen + L-phenylalanine ⇌ CO(2) + 2-phenylacetamide in the intracellular. L-Phenylalanine:oxygen 2-oxidoreductase (decarboxylating) (EC 1.11.1.21, 1.11.1.7), encoded by ACLA_044200.
- H2O + dioxygen + L-phenylalanine ⇌ NH4(+) + keto-phenylpyruvate + hydrogen peroxide in the intracellular. L-Phenylalanine:oxygen oxidoreductase (deaminating) (EC 1.4.3.2), encoded by ACLA_021330 or ACLA_049610 or ACLA_068740 or ACLA_073980.
- 2-oxoglutarate + L-phenylalanine ⇌ keto-phenylpyruvate + L-glutamate in the intracellular. L-Phenylalanine:2-oxoglutarate aminotransferase (EC 2.6.1.1, 2.6.1.24, 2.6.1.42, 2.6.1.5, 2.6.1.57, 2.6.1.58, 2.6.1.60, 2.6.1.7, 2.6.1.9), encoded by ACLA_073980 or ACLA_021330 or ACLA_049610 or ACLA_068740.
- pyruvate + L-phenylalanine ⇌ keto-phenylpyruvate + L-alanine zwitterion in the intracellular. L-phenylalanine:pyruvate aminotransferase (EC 2.6.1.58), encoded by ACLA_021330 or ACLA_049610 or ACLA_068740 or ACLA_073980.
- H2O + phenylacetaldehyde + NADP(+) ⇌ H(+) + H(+) + phenylacetate + NADPH in the intracellular. Aldehyde:NADP+ oxidoreductase (EC 1.2.1.39, 1.2.1.5), encoded by ACLA_047970.